# RrC5155_p2 targets (part 1 of 2)

Organism: Raphanus raphanistrum
Source: PlantRegMap
Method: promoter scan with the factor's binding motif, no further support

Genes with the motif in their promoter (4210):
RrC1000_p1, RrC1000_p2, RrC10016_p1, RrC1001_p5, RrC10028_p1, RrC10038_p1, RrC10040_p2, RrC10040_p3, RrC10044_p2, RrC10047_p1, RrC1005_p2, RrC10075_p1, RrC10075_p2, RrC10079_p5, RrC1007_p4, RrC10087_p1, RrC10087_p2, RrC10089_p1, RrC10090_p1, RrC10096_p3, RrC100_p4, RrC10101_p1, RrC10108_p1, RrC10108_p3, RrC10116_p1,
RrC10125_p1, RrC10136_p1, RrC10139_p1, RrC1014_p2, RrC1017_p4, RrC10181_p1, RrC10185_p2, RrC1018_p2, RrC1018_p4, RrC10193_p1, RrC10194_p2, RrC1019_p2, RrC1019_p3, RrC101_p1, RrC101_p7, RrC1020_p1, RrC1020_p4, RrC1021_p2, RrC10228_p1, RrC10240_p1, RrC10242_p1, RrC10244_p1, RrC1024_p8, RrC10253_p1, RrC10253_p2,
RrC1025_p2, RrC10264_p2, RrC10265_p1, RrC1026_p3, RrC1026_p4, RrC10274_p1, RrC10282_p1, RrC1028_p2, RrC10293_p1, RrC10296_p1, RrC1029_p2, RrC102_p12, RrC102_p4, RrC102_p6, RrC102_p7, RrC10305_p1, RrC1030_p1, RrC1030_p2, RrC10316_p1, RrC10326_p1, RrC10330_p1, RrC1033_p1, RrC10342_p1, RrC10345_p1, RrC10347_p1,
RrC10350_p1, RrC10363_p1, RrC10367_p1, RrC1036_p3, RrC10371_p2, RrC10376_p3, RrC1037_p5, RrC1038_p5, RrC10390_p1, RrC10391_p2, RrC10393_p2, RrC10395_p1, RrC1039_p5, RrC103_p7, RrC10401_p3, RrC10408_p1, RrC10420_p1, RrC10438_p3, RrC1044_p1, RrC1044_p2, RrC10452_p1, RrC10455_p1, RrC10457_p1, RrC1046_p5, RrC1046_p7,
RrC10472_p3, RrC10480_p2, RrC10484_p4, RrC1048_p3, RrC10490_p1, RrC10491_p2, RrC1049_p1, RrC10501_p2, RrC10506_p1, RrC1050_p7, RrC1051_p2, RrC1051_p4, RrC1051_p5, RrC10528_p1, RrC10550_p1, RrC1056_p3, RrC10583_p1, RrC10585_p1, RrC10585_p2, RrC10585_p3, RrC10587_p1, RrC105_p6, RrC10606_p2, RrC1060_p4, RrC1061_p3,
RrC10626_p1, RrC10626_p2, RrC10630_p1, RrC10642_p1, RrC10649_p1, RrC10654_p1, RrC10654_p3, RrC10658_p3, RrC10666_p1, RrC10678_p1, RrC10679_p1, RrC1067_p1, RrC10682_p2, RrC10686_p1, RrC10699_p1, RrC106_p2, RrC106_p3, RrC10700_p2, RrC10706_p2, RrC10720_p1, RrC10733_p1, RrC1073_p2, RrC10747_p1, RrC10747_p2, RrC10753_p1,
RrC1075_p2, RrC10770_p1, RrC1077_p3, RrC1077_p4, RrC10786_p1, RrC10803_p1, RrC10825_p1, RrC1082_p1, RrC1082_p2, RrC10847_p1, RrC1085_p4, RrC1086_p2, RrC10872_p1, RrC10874_p1, RrC1087_p3, RrC10882_p1, RrC10883_p2, RrC10888_p1, RrC1088_p5, RrC10895_p1, RrC1089_p3, RrC1089_p7, RrC108_p1, RrC10907_p3, RrC10913_p2,
RrC10920_p1, RrC1092_p2, RrC1092_p3, RrC10935_p1, RrC1093_p1, RrC1093_p2, RrC1093_p3, RrC10957_p1, RrC1095_p4, RrC10965_p1, RrC1097_p3, RrC10993_p1, RrC1099_p2, RrC1099_p5, RrC109_p10, RrC109_p11, RrC11005_p1, RrC1100_p3, RrC1101_p2, RrC1103_p2, RrC11043_p2, RrC11044_p1, RrC11055_p2, RrC1105_p2, RrC11074_p1,
RrC1108_p6, RrC11096_p1, RrC110_p4, RrC110_p8, RrC11100_p1, RrC1110_p7, RrC11117_p1, RrC11125_p1, RrC11149_p1, RrC1115_p2, RrC11174_p1, RrC1117_p1, RrC1117_p5, RrC11186_p1, RrC1119_p1, RrC111_p1, RrC111_p10, RrC111_p3, RrC11203_p1, RrC11210_p2, RrC11213_p1, RrC1121_p7, RrC11220_p1, RrC11221_p3, RrC11248_p1,
RrC1124_p5, RrC1125_p3, RrC11277_p1, RrC1128_p6, RrC112_p4, RrC11302_p1, RrC11303_p1, RrC11311_p1, RrC1131_p1, RrC11320_p4, RrC11332_p1, RrC1134_p1, RrC1135_p1, RrC1136_p6, RrC1137_p2, RrC1138_p1, RrC11410_p2, RrC11413_p2, RrC11417_p1, RrC11422_p1, RrC11426_p1, RrC11431_p1, RrC11446_p1, RrC11450_p1, RrC11456_p1,
RrC1145_p2, RrC1147_p2, RrC11485_p2, RrC11488_p3, RrC1148_p4, RrC11491_p1, RrC11495_p2, RrC1149_p2, RrC1149_p3, RrC114_p3, RrC11505_p3, RrC1150_p3, RrC11510_p1, RrC11528_p1, RrC1152_p2, RrC1152_p3, RrC11530_p1, RrC11530_p2, RrC11536_p1, RrC1153_p2, RrC1153_p6, RrC11541_p2, RrC1154_p2, RrC11550_p1, RrC11552_p2,
RrC11562_p1, RrC1156_p1, RrC1156_p6, RrC11574_p3, RrC11577_p1, RrC11580_p1, RrC11587_p2, RrC1159_p2, RrC1159_p3, RrC115_p6, RrC11614_p1, RrC11627_p1, RrC1162_p3, RrC11649_p1, RrC1165_p6, RrC11663_p1, RrC11669_p1, RrC1168_p1, RrC11708_p2, RrC11712_p1, RrC1171_p1, RrC11726_p1, RrC1172_p4, RrC1172_p5, RrC1172_p8,
RrC1173_p2, RrC11743_p1, RrC1176_p1, RrC1176_p3, RrC1177_p1, RrC11794_p1, RrC1179_p2, RrC1179_p4, RrC1179_p5, RrC117_p1, RrC117_p7, RrC11800_p1, RrC1181_p4, RrC11821_p2, RrC11827_p3, RrC11827_p4, RrC1182_p2, RrC11835_p1, RrC11838_p1, RrC1183_p3, RrC1184_p3, RrC1184_p4, RrC11855_p1, RrC11865_p1, RrC1186_p2,
RrC11872_p2, RrC11879_p1, RrC1187_p6, RrC11895_p1, RrC1189_p1, RrC11904_p1, RrC11909_p2, RrC1190_p2, RrC11912_p1, RrC11914_p1, RrC1192_p2, RrC1192_p4, RrC11935_p2, RrC11937_p2, RrC11942_p2, RrC11947_p2, RrC1195_p1, RrC1196_p4, RrC11971_p1, RrC11980_p1, RrC11981_p1, RrC11987_p1, RrC1198_p5, RrC1198_p6, RrC119_p5,
RrC11_p12, RrC11_p9, RrC12003_p1, RrC1200_p3, RrC1200_p4, RrC12015_p2, RrC12033_p3, RrC12036_p1, RrC12042_p1, RrC12056_p1, RrC1206_p2, RrC1206_p3, RrC12092_p1, RrC12102_p1, RrC12106_p2, RrC12146_p1, RrC1214_p1, RrC1214_p2, RrC12181_p1, RrC12189_p1, RrC12199_p2, RrC121_p1, RrC121_p12, RrC121_p3, RrC121_p4,
RrC12210_p1, RrC12216_p1, RrC12218_p1, RrC1221_p4, RrC12223_p1, RrC12225_p1, RrC12231_p4, RrC12231_p5, RrC12283_p3, RrC1229_p2, RrC12312_p1, RrC12321_p1, RrC12333_p2, RrC12335_p1, RrC12336_p2, RrC1234_p1, RrC1234_p4, RrC1235_p4, RrC1236_p2, RrC12371_p1, RrC12373_p1, RrC12379_p1, RrC12384_p2, RrC12396_p2, RrC12397_p1,
RrC123_p1, RrC12404_p1, RrC12415_p1, RrC12418_p1, RrC12439_p1, RrC1243_p1, RrC1244_p3, RrC12451_p1, RrC1245_p1, RrC12480_p1, RrC12488_p1, RrC12505_p1, RrC1250_p1, RrC12510_p3, RrC12512_p1, RrC12512_p2, RrC1251_p2, RrC1251_p3, RrC1252_p2, RrC12540_p1, RrC12540_p2, RrC12555_p1, RrC12555_p2, RrC12571_p1, RrC12576_p1,
RrC12576_p2, RrC1257_p2, RrC12582_p1, RrC1258_p1, RrC125_p4, RrC125_p8, RrC1260_p4, RrC12614_p1, RrC1261_p3, RrC12638_p2, RrC12641_p1, RrC12645_p2, RrC1264_p1, RrC12650_p2, RrC12653_p1, RrC12654_p1, RrC12656_p1, RrC12658_p1, RrC12661_p1, RrC1267_p1, RrC1268_p4, RrC12690_p2, RrC1269_p1, RrC126_p5, RrC126_p7,
RrC12700_p1, RrC12703_p1, RrC1271_p2, RrC1271_p4, RrC12742_p1, RrC12757_p3, RrC12761_p1, RrC12761_p3, RrC12782_p1, RrC12783_p1, RrC12789_p1, RrC1279_p5, RrC127_p1, RrC127_p3, RrC127_p5, RrC12819_p1, RrC1281_p5, RrC1282_p4, RrC1282_p5, RrC12835_p1, RrC1283_p1, RrC1283_p5, RrC1284_p7, RrC12857_p1, RrC12868_p1,
RrC12884_p1, RrC12888_p2, RrC12891_p1, RrC12898_p1, RrC128_p10, RrC128_p2, RrC128_p4, RrC12907_p1, RrC12907_p2, RrC1290_p5, RrC12919_p1, RrC1292_p1, RrC12960_p1, RrC1296_p1, RrC1297_p3, RrC12986_p1, RrC12991_p1, RrC1299_p4, RrC12_p12, RrC1300_p1, RrC1300_p2, RrC13010_p1, RrC13027_p1, RrC1302_p5, RrC13064_p2,
RrC13067_p1, RrC1306_p3, RrC1307_p7, RrC1308_p4, RrC13097_p1, RrC13100_p1, RrC1310_p4, RrC1310_p5, RrC13113_p1, RrC13118_p1, RrC1311_p3, RrC13121_p1, RrC13126_p1, RrC13127_p1, RrC1312_p6, RrC13134_p1, RrC1313_p1, RrC1313_p4, RrC13144_p1, RrC13149_p2, RrC1314_p1, RrC13155_p1, RrC13165_p2, RrC13169_p1, RrC1318_p3,
RrC13190_p1, RrC1319_p7, RrC131_p8, RrC13205_p1, RrC13208_p2, RrC13222_p1, RrC13239_p1, RrC13242_p1, RrC13267_p1, RrC1326_p2, RrC1326_p3, RrC1328_p1, RrC1328_p6, RrC13299_p1, RrC132_p1, RrC132_p2, RrC13338_p2, RrC13338_p3, RrC1333_p5, RrC1333_p6, RrC13350_p1, RrC1336_p1, RrC1336_p2, RrC13374_p1, RrC13376_p1,
RrC1337_p5, RrC13382_p1, RrC1338_p2, RrC13408_p1, RrC13416_p1, RrC13419_p1, RrC1341_p3, RrC1342_p3, RrC1342_p6, RrC1344_p4, RrC13466_p3, RrC1346_p3, RrC13472_p2, RrC1347_p3, RrC1349_p3, RrC13508_p1, RrC13510_p1, RrC1351_p6, RrC13522_p1, RrC1352_p2, RrC13538_p1, RrC1353_p4, RrC13547_p1, RrC13554_p2, RrC1356_p2,
RrC1357_p2, RrC13582_p1, RrC13595_p2, RrC1359_p2, RrC13606_p1, RrC13609_p2, RrC1362_p5, RrC13641_p1, RrC1364_p5, RrC13658_p1, RrC13663_p1, RrC13664_p1, RrC13667_p1, RrC1366_p4, RrC13671_p1, RrC13679_p1, RrC1369_p2, RrC136_p6, RrC136_p7, RrC136_p8, RrC13701_p1, RrC13704_p3, RrC1370_p3, RrC1371_p3, RrC13721_p1,
RrC1372_p2, RrC1372_p6, RrC1373_p3, RrC13761_p1, RrC13766_p2, RrC13787_p1, RrC13789_p1, RrC1378_p4, RrC13799_p1, RrC137_p1, RrC13812_p2, RrC13825_p2, RrC1383_p5, RrC1384_p2, RrC13851_p1, RrC13854_p1, RrC13859_p1, RrC13862_p2, RrC13873_p1, RrC13886_p2, RrC1388_p1, RrC1388_p2, RrC13891_p1, RrC13891_p2, RrC1389_p3,
RrC138_p2, RrC13907_p2, RrC1390_p2, RrC1390_p3, RrC13928_p1, RrC13968_p1, RrC13969_p2, RrC1397_p4, RrC1397_p5, RrC139_p4, RrC13_p10, RrC13_p11, RrC13_p3, RrC13_p6, RrC1401_p4, RrC14034_p1, RrC1406_p2, RrC14072_p1, RrC1407_p4, RrC14090_p1, RrC140_p5, RrC14104_p2, RrC14127_p2, RrC1412_p2, RrC1412_p3,
RrC14140_p1, RrC1415_p4, RrC14168_p2, RrC1416_p5, RrC14186_p3, RrC14191_p2, RrC14200_p1, RrC14207_p1, RrC14216_p1, RrC1421_p2, RrC14237_p1, RrC14269_p1, RrC14270_p1, RrC1427_p1, RrC14285_p1, RrC14287_p2, RrC14297_p2, RrC142_p8, RrC14309_p1, RrC1431_p3, RrC1431_p4, RrC14324_p2, RrC14327_p2, RrC1432_p5, RrC1433_p4,
RrC14358_p1, RrC14373_p1, RrC14388_p1, RrC1438_p4, RrC1439_p1, RrC143_p4, RrC143_p5, RrC143_p6, RrC1440_p1, RrC1441_p1, RrC14432_p2, RrC1443_p6, RrC14441_p1, RrC1444_p2, RrC14458_p1, RrC1445_p2, RrC1446_p3, RrC1448_p1, RrC14495_p1, RrC1449_p1, RrC144_p11, RrC14505_p1, RrC14519_p1, RrC14523_p1, RrC14530_p1,
RrC14531_p1, RrC14546_p1, RrC14549_p1, RrC1454_p1, RrC14553_p1, RrC14588_p1, RrC1459_p2, RrC14626_p1, RrC14648_p1, RrC14656_p1, RrC14656_p2, RrC146_p2, RrC1470_p1, RrC14711_p1, RrC1472_p4, RrC14731_p1, RrC14741_p2, RrC14761_p2, RrC1476_p2, RrC14779_p2, RrC1477_p1, RrC14786_p1, RrC14793_p1, RrC14798_p1, RrC1479_p1,
RrC14804_p1, RrC14817_p1, RrC14827_p1, RrC14827_p2, RrC14844_p1, RrC14849_p1, RrC14880_p1, RrC14882_p2, RrC14882_p3, RrC14897_p2, RrC1489_p1, RrC1489_p2, RrC1489_p4, RrC1489_p5, RrC14908_p1, RrC14925_p1, RrC1492_p1, RrC14953_p2, RrC1495_p3, RrC14960_p1, RrC14962_p1, RrC14962_p2, RrC14963_p1, RrC14967_p1, RrC14970_p1,
RrC14975_p1, RrC1497_p1, RrC1498_p1, RrC14990_p2, RrC14992_p1, RrC14_p15, RrC15012_p1, RrC15014_p2, RrC1501_p4, RrC15031_p2, RrC15041_p1, RrC15071_p1, RrC1507_p1, RrC15086_p1, RrC1508_p1, RrC1508_p4, RrC15095_p1, RrC15095_p2, RrC15097_p2, RrC150_p4, RrC15109_p1, RrC15134_p2, RrC15149_p1, RrC1514_p4, RrC1516_p5,
RrC1516_p6, RrC15175_p1, RrC15176_p1, RrC1519_p3, RrC151_p13, RrC15209_p1, RrC1522_p1, RrC1523_p2, RrC15245_p2, RrC15257_p2, RrC1525_p5, RrC1526_p3, RrC15303_p1, RrC15304_p2, RrC15309_p2, RrC15317_p1, RrC1531_p6, RrC15340_p1, RrC1534_p4, RrC15351_p1, RrC1535_p2, RrC1537_p1, RrC1538_p3, RrC15392_p1, RrC1539_p4,
RrC1539_p5, RrC153_p2, RrC15406_p1, RrC15407_p1, RrC15422_p1, RrC1542_p1, RrC1543_p1, RrC1543_p3, RrC1543_p4, RrC15440_p1, RrC15447_p1, RrC1544_p5, RrC1544_p6, RrC15450_p1, RrC15452_p2, RrC15458_p1, RrC1545_p1, RrC1548_p1, RrC1548_p4, RrC1549_p4, RrC154_p9, RrC15513_p1, RrC1553_p1, RrC15540_p1, RrC15545_p1,
RrC1554_p1, RrC1554_p5, RrC1554_p6, RrC15555_p1, RrC15566_p1, RrC15580_p1, RrC15580_p2, RrC15589_p1, RrC15590_p1, RrC15596_p1, RrC1560_p2, RrC15617_p1, RrC1561_p2, RrC15621_p2, RrC15637_p1, RrC1563_p3, RrC15646_p1, RrC15658_p1, RrC15661_p1, RrC15683_p1, RrC15693_p1, RrC15700_p1, RrC15723_p1, RrC15734_p1, RrC15748_p2,
RrC1574_p3, RrC1575_p6, RrC15765_p2, RrC1577_p3, RrC15780_p1, RrC15786_p1, RrC1579_p1, RrC1579_p2, RrC157_p1, RrC1580_p4, RrC1581_p2, RrC1582_p1, RrC1583_p3, RrC1584_p3, RrC1585_p2, RrC15895_p2, RrC1589_p3, RrC1589_p4, RrC158_p5, RrC158_p6, RrC15910_p1, RrC15916_p1, RrC15917_p1, RrC1591_p1, RrC1592_p4,
RrC15937_p1, RrC15946_p2, RrC1594_p3, RrC1595_p3, RrC1596_p4, RrC1596_p5, RrC15971_p1, RrC159_p1, RrC15_p15, RrC15_p3, RrC15_p5, RrC15_p6, RrC16007_p1, RrC16048_p1, RrC1605_p5, RrC16073_p1, RrC16076_p1, RrC1609_p2, RrC1609_p5, RrC1609_p6, RrC16110_p1, RrC16114_p1, RrC16121_p1, RrC1612_p3, RrC16130_p1,
RrC16132_p1, RrC16134_p1, RrC16149_p1, RrC1615_p1, RrC16179_p1, RrC16188_p2, RrC1618_p2, RrC16193_p2, RrC161_p5, RrC1620_p4, RrC16243_p1, RrC1625_p3, RrC16275_p1, RrC1627_p3, RrC16286_p1, RrC16301_p1, RrC16302_p1, RrC16304_p2, RrC16312_p1, RrC16323_p1, RrC16336_p1, RrC1635_p2, RrC1635_p7, RrC1637_p3, RrC163_p6,
RrC16425_p2, RrC1642_p2, RrC1642_p4, RrC1643_p1, RrC16450_p1, RrC16451_p1, RrC16461_p1, RrC16464_p1, RrC16478_p1, RrC16479_p2, RrC1647_p2, RrC16487_p2, RrC16490_p1, RrC16491_p1, RrC16491_p2, RrC16497_p1, RrC164_p6, RrC164_p8, RrC16517_p1, RrC16521_p1, RrC16523_p1, RrC1654_p3, RrC16566_p1, RrC16578_p1, RrC1657_p3,
RrC1659_p4, RrC165_p9, RrC16604_p1, RrC1660_p5, RrC1660_p6, RrC1660_p7, RrC1661_p3, RrC1664_p2, RrC1667_p4, RrC16687_p1, RrC1668_p5, RrC166_p2, RrC16705_p2, RrC16758_p2, RrC16761_p1, RrC16779_p1, RrC16782_p1, RrC167_p8, RrC16801_p1, RrC16821_p1, RrC16837_p2, RrC1686_p1, RrC1686_p3, RrC16879_p1, RrC168_p10,
RrC168_p2, RrC1691_p6, RrC1692_p1, RrC1695_p1, RrC16972_p2, RrC16977_p1, RrC1698_p4, RrC16992_p1, RrC16992_p2, RrC16999_p1, RrC169_p10, RrC16_p13, RrC16_p17, RrC17005_p1, RrC17019_p1, RrC17048_p1, RrC17074_p1, RrC1707_p2, RrC17083_p1, RrC1708_p3, RrC1709_p3, RrC170_p2, RrC17113_p1, RrC17132_p1, RrC17138_p1,
RrC17138_p2, RrC17150_p1, RrC17167_p1, RrC1717_p4, RrC1717_p5, RrC1718_p4, RrC171_p4, RrC171_p6, RrC17208_p1, RrC17216_p2, RrC17244_p1, RrC17280_p1, RrC1729_p3, RrC17316_p1, RrC1731_p3, RrC17325_p2, RrC1733_p3, RrC17356_p1, RrC17364_p1, RrC1739_p5, RrC173_p1, RrC173_p11, RrC173_p12, RrC173_p2, RrC17411_p1,
RrC17419_p1, RrC1742_p1, RrC1743_p4, RrC17444_p1, RrC1744_p2, RrC1746_p1, RrC17472_p1, RrC17472_p2, RrC1749_p2, RrC174_p4, RrC174_p6, RrC174_p7, RrC1750_p1, RrC17511_p1, RrC17516_p1, RrC17518_p2, RrC17525_p1, RrC17527_p1, RrC17546_p1, RrC1755_p5, RrC1756_p1, RrC1756_p2, RrC1757_p5, RrC1758_p5, RrC1758_p8,
RrC17593_p1, RrC1760_p2, RrC17638_p1, RrC1766_p2, RrC17675_p1, RrC17677_p1, RrC1768_p3, RrC17697_p1, RrC17697_p2, RrC1769_p1, RrC176_p2, RrC17712_p1, RrC17714_p2, RrC17717_p1, RrC1772_p5, RrC17737_p1, RrC17737_p2, RrC17747_p1, RrC1774_p3, RrC1775_p3, RrC1777_p4, RrC177_p5, RrC17816_p2, RrC17821_p2, RrC17834_p1,
RrC17841_p1, RrC17849_p2, RrC17860_p1, RrC1789_p1, RrC1791_p2, RrC1791_p3, RrC17934_p1, RrC17936_p1, RrC17951_p2, RrC1795_p1, RrC17964_p1, RrC17983_p2, RrC1798_p5, RrC17992_p1, RrC179_p4, RrC179_p5, RrC17_p10, RrC18003_p1, RrC1801_p4, RrC1803_p1, RrC1804_p4, RrC1805_p4, RrC180_p3, RrC1813_p1, RrC18143_p1,
RrC18152_p1, RrC18155_p1, RrC1815_p5, RrC18165_p1, RrC1817_p3, RrC18180_p1, RrC18181_p1, RrC1818_p1, RrC1818_p2, RrC1818_p3, RrC18195_p1, RrC1819_p1, RrC18221_p1, RrC1822_p1, RrC1822_p3, RrC1822_p4, RrC18239_p1, RrC1824_p1, RrC18255_p2, RrC18275_p1, RrC1827_p5, RrC18282_p1, RrC18296_p1, RrC1829_p6, RrC182_p4,
RrC18310_p1, RrC18312_p1, RrC18312_p2, RrC18327_p1, RrC1832_p5, RrC1832_p6, RrC18359_p1, RrC1835_p1, RrC1836_p1, RrC1836_p6, RrC18380_p1, RrC18398_p1, RrC18402_p1, RrC18412_p1, RrC18425_p2, RrC1842_p3, RrC18453_p2, RrC18458_p1, RrC18479_p1, RrC18497_p1, RrC1849_p4, RrC18516_p1, RrC1851_p2, RrC1852_p7, RrC1853_p4,
RrC1853_p7, RrC1856_p1, RrC1857_p5, RrC18583_p1, RrC185_p2, RrC185_p7, RrC1865_p1, RrC1865_p2, RrC1865_p4, RrC18674_p1, RrC18701_p1, RrC1873_p1, RrC18742_p1, RrC1874_p2, RrC1878_p3, RrC18792_p1, RrC1879_p3, RrC187_p4, RrC187_p6, RrC18805_p1, RrC18809_p1, RrC18813_p1, RrC1881_p4, RrC1883_p2, RrC1884_p6,
RrC1885_p1, RrC18862_p1, RrC18868_p1, RrC1886_p1, RrC18878_p1, RrC1887_p1, RrC1887_p3, RrC1887_p4, RrC1888_p3, RrC1889_p3, RrC188_p7, RrC188_p8, RrC18921_p1, RrC18922_p1, RrC1894_p1, RrC18953_p1, RrC18961_p2, RrC1897_p5, RrC18984_p1, RrC18986_p1, RrC18998_p1, RrC18_p10, RrC18_p11, RrC18_p2, RrC19007_p1,
RrC1904_p5, RrC1905_p3, RrC19074_p1, RrC19078_p2, RrC1907_p1, RrC19091_p1, RrC1909_p1, RrC190_p2, RrC1911_p5, RrC19120_p1, RrC19124_p1, RrC19125_p1, RrC1912_p5, RrC1915_p2, RrC1915_p3, RrC1916_p1, RrC1919_p4, RrC1921_p2, RrC19222_p1, RrC19227_p1, RrC1922_p3, RrC1922_p4, RrC1928_p1, RrC192_p10, RrC1930_p2,
RrC1930_p4, RrC1931_p1, RrC19320_p1, RrC1937_p3, RrC19386_p1, RrC19388_p1, RrC19395_p1, RrC19395_p2, RrC193_p2, RrC193_p8, RrC19400_p1, RrC19426_p1, RrC19433_p1, RrC19434_p1, RrC19435_p2, RrC19442_p1, RrC19460_p2, RrC1946_p3, RrC1946_p4, RrC19474_p1, RrC19479_p1, RrC1947_p3, RrC1949_p1, RrC19508_p1, RrC1950_p2,
RrC1950_p3, RrC1951_p1, RrC1953_p3, RrC1953_p4, RrC1956_p6, RrC195_p3, RrC19601_p1, RrC19606_p1, RrC19621_p2, RrC1962_p1, RrC19651_p1, RrC19662_p1, RrC19684_p1, RrC19687_p1, RrC1971_p1, RrC19721_p2, RrC1972_p1, RrC19732_p1, RrC19747_p1, RrC19761_p1, RrC19766_p1, RrC1977_p1, RrC1979_p3, RrC19800_p2, RrC19808_p1,
RrC1981_p4, RrC1981_p5, RrC1982_p2, RrC1982_p5, RrC19842_p1, RrC1984_p3, RrC1984_p4, RrC19853_p1, RrC19876_p1, RrC1987_p5, RrC198_p1, RrC198_p10, RrC198_p5, RrC198_p6, RrC198_p7, RrC19905_p1, RrC1990_p1, RrC1992_p2, RrC19931_p1, RrC1993_p3, RrC19958_p1, RrC19977_p1, RrC1998_p1, RrC19991_p1, RrC199_p1,
RrC199_p11, RrC199_p5, RrC199_p7, RrC19_p2, RrC19_p6, RrC1_p12, RrC1_p16, RrC20018_p1, RrC2001_p2, RrC2001_p5, RrC2002_p4, RrC20030_p1, RrC20036_p1, RrC2003_p3, RrC2003_p5, RrC20069_p1, RrC2008_p7, RrC20098_p1, RrC2009_p3, RrC20104_p1, RrC20115_p2, RrC20119_p1, RrC2013_p3, RrC2013_p4, RrC2016_p1,
RrC2017_p1, RrC2020_p1, RrC2021_p3, RrC20234_p1, RrC20243_p1, RrC20249_p1, RrC2024_p1, RrC2024_p3, RrC20250_p1, RrC202_p1, RrC2031_p1, RrC2031_p2, RrC20347_p1, RrC20364_p1, RrC2036_p2, RrC20376_p1, RrC20413_p1, RrC2041_p3, RrC2045_p4, RrC2048_p1, RrC20498_p1, RrC20502_p1, RrC20507_p1, RrC2052_p2, RrC20531_p1,
RrC2053_p3, RrC20585_p1, RrC2058_p1, RrC2058_p3, RrC2060_p5, RrC2061_p1, RrC2061_p2, RrC20627_p1, RrC20634_p1, RrC2063_p1, RrC20661_p1, RrC2068_p3, RrC2068_p4, RrC20697_p1, RrC20718_p2, RrC20729_p1, RrC2073_p3, RrC20741_p1, RrC20745_p1, RrC2075_p1, RrC2075_p3, RrC2075_p5, RrC2076_p2, RrC2077_p1, RrC20821_p1,
RrC2083_p2, RrC2083_p3, RrC20840_p1, RrC20846_p1, RrC20870_p1, RrC2088_p1, RrC20897_p1, RrC208_p5, RrC2090_p1, RrC2090_p5, RrC2092_p5, RrC20939_p1, RrC2093_p1, RrC2095_p5, RrC2096_p4, RrC2097_p2, RrC2098_p3, RrC209_p4, RrC209_p6, RrC2100_p1, RrC21013_p1, RrC2102_p3, RrC2102_p4, RrC2104_p3, RrC2104_p4,
RrC2105_p2, RrC21071_p1, RrC2107_p5, RrC2108_p2, RrC2108_p4, RrC210_p7, RrC21122_p1, RrC2115_p4, RrC2117_p2, RrC2118_p3, RrC21195_p1, RrC211_p6, RrC211_p7, RrC2121_p2, RrC2121_p3, RrC21220_p1, RrC21224_p2, RrC2123_p2, RrC2124_p2, RrC2124_p3, RrC21256_p2, RrC2125_p4, RrC2126_p3, RrC21279_p1, RrC2127_p2,
RrC2129_p3, RrC21301_p2, RrC21317_p1, RrC21319_p1, RrC2131_p1, RrC2131_p2, RrC21342_p1, RrC2137_p3, RrC2137_p4, RrC213_p3, RrC2141_p3, RrC2142_p2, RrC21447_p1, RrC2146_p1, RrC2146_p5, RrC2148_p2, RrC2148_p4, RrC2149_p1, RrC214_p6, RrC2150_p1, RrC21521_p1, RrC21537_p1, RrC21540_p1, RrC2155_p1, RrC21561_p1,
RrC21561_p2, RrC21563_p1, RrC21565_p1, RrC2157_p3, RrC21582_p1, RrC21587_p1, RrC215_p1, RrC215_p4, RrC21618_p1, RrC2161_p2, RrC2163_p1, RrC21645_p1, RrC2167_p1, RrC21688_p1, RrC21691_p1, RrC21704_p1, RrC21704_p2, RrC2172_p3, RrC21736_p1, RrC21753_p1, RrC21760_p1, RrC21781_p1, RrC21783_p1, RrC21793_p1, RrC21801_p1,
RrC21826_p1, RrC21836_p1, RrC2183_p1, RrC2184_p1, RrC21883_p1, RrC2188_p3, RrC21894_p1, RrC21897_p1, RrC2189_p4, RrC218_p1, RrC2190_p4, RrC2193_p2, RrC2196_p2, RrC21973_p1, RrC2198_p1, RrC2199_p1, RrC22006_p1, RrC22009_p1, RrC2202_p4, RrC22035_p1, RrC22035_p2, RrC2204_p2, RrC2205_p5, RrC22060_p2, RrC2206_p1,
RrC2206_p2, RrC2210_p3, RrC22120_p1, RrC2213_p2, RrC2214_p1, RrC2215_p3, RrC2218_p3, RrC22202_p1, RrC2220_p1, RrC2224_p1, RrC22251_p1, RrC22257_p1, RrC2228_p1, RrC2231_p3, RrC2233_p3, RrC2234_p5, RrC22350_p1, RrC2235_p5, RrC2237_p1, RrC2237_p4, RrC22380_p1, RrC22393_p1, RrC223_p1, RrC2240_p3, RrC2241_p4,
RrC22442_p1, RrC2244_p2, RrC22458_p1, RrC2245_p1, RrC2249_p3, RrC22500_p1, RrC2254_p4, RrC2254_p5, RrC2254_p6, RrC22568_p1, RrC22577_p1, RrC2257_p2, RrC2257_p4, RrC22583_p2, RrC2258_p2, RrC2259_p5, RrC225_p2, RrC225_p8, RrC2260_p1, RrC2260_p4, RrC22614_p1, RrC2262_p2, RrC2264_p2, RrC2265_p2, RrC2266_p1,
RrC2267_p4, RrC2269_p2, RrC2270_p1, RrC2270_p2, RrC2271_p4, RrC22785_p1, RrC227_p3, RrC2281_p3, RrC2282_p1, RrC22846_p1, RrC2287_p1, RrC2287_p3, RrC2287_p4, RrC22894_p1, RrC228_p11, RrC228_p4, RrC22908_p1, RrC22912_p1, RrC22913_p1, RrC2292_p3, RrC2292_p6, RrC2293_p3, RrC2294_p1, RrC22989_p1, RrC2299_p1,
RrC229_p1, RrC229_p5, RrC22_p12, RrC22_p2, RrC23035_p1, RrC2305_p2, RrC23067_p1, RrC2306_p1, RrC23075_p1, RrC2307_p1, RrC2307_p2, RrC230_p1, RrC23107_p1, RrC23120_p1, RrC2313_p4, RrC2315_p7, RrC23189_p1, RrC2318_p1, RrC2318_p4, RrC23198_p1, RrC231_p7, RrC2321_p3, RrC2321_p5, RrC23234_p1, RrC2325_p2,
RrC2328_p1, RrC2331_p1, RrC2332_p4, RrC2335_p3, RrC23368_p1, RrC23381_p1, RrC23392_p1, RrC2339_p5, RrC233_p2, RrC2341_p2, RrC2341_p3, RrC23446_p2, RrC2344_p4, RrC234_p6, RrC2350_p3, RrC2353_p2, RrC23556_p1, RrC2355_p4, RrC23567_p1, RrC23589_p1, RrC2358_p3, RrC2360_p1, RrC2361_p3, RrC2363_p2, RrC23642_p1,
RrC2364_p2, RrC2364_p3, RrC23650_p1, RrC2365_p2, RrC23680_p1, RrC2373_p3, RrC2373_p5, RrC23748_p1, RrC23761_p1, RrC23764_p1, RrC2376_p2, RrC2377_p2, RrC2378_p1, RrC2378_p4, RrC23799_p1, RrC237_p1, RrC237_p2, RrC237_p5, RrC23803_p1, RrC2381_p2, RrC23820_p1, RrC2383_p2, RrC23848_p1, RrC23855_p1, RrC2386_p1,
RrC2389_p1, RrC238_p4, RrC23904_p1, RrC23906_p1, RrC2390_p4, RrC23925_p1, RrC2393_p2, RrC2393_p5, RrC23940_p1, RrC2395_p4, RrC23969_p1, RrC2397_p4, RrC23_p11, RrC23_p4, RrC2401_p3, RrC24033_p1, RrC24034_p1, RrC2403_p3, RrC24061_p1, RrC24070_p1, RrC24090_p1, RrC240_p3, RrC24124_p1, RrC2412_p3, RrC2412_p4,
RrC2413_p3, RrC2413_p4, RrC2416_p1, RrC2418_p3, RrC24199_p1, RrC24234_p1, RrC2426_p1, RrC2430_p2, RrC2432_p1, RrC24347_p1, RrC2437_p3, RrC2437_p4, RrC2438_p2, RrC24395_p1, RrC243_p1, RrC2440_p2, RrC2447_p1, RrC24489_p1, RrC244_p4, RrC24517_p2, RrC2452_p4, RrC24569_p1, RrC2458_p3, RrC2458_p6, RrC2461_p4,
RrC2462_p3, RrC2467_p2, RrC24691_p1, RrC2469_p3, RrC246_p2, RrC246_p4, RrC246_p5, RrC2470_p4, RrC24713_p1, RrC2471_p5, RrC2471_p6, RrC24723_p1, RrC24742_p1, RrC24749_p1, RrC2479_p2, RrC2480_p2, RrC2481_p3, RrC24825_p1, RrC2482_p3, RrC2482_p4, RrC2484_p1, RrC2486_p1, RrC24881_p1, RrC24893_p1, RrC2490_p1,
RrC2494_p4, RrC249_p2, RrC24_p2, RrC24_p3, RrC24_p4, RrC24_p5, RrC2501_p6, RrC25034_p1, RrC2504_p2, RrC2506_p1, RrC2506_p6, RrC25093_p2, RrC250_p3, RrC25116_p1, RrC2512_p1, RrC251_p1, RrC251_p2, RrC25204_p1, RrC2520_p3, RrC25231_p1, RrC2524_p1, RrC2526_p2, RrC25279_p1, RrC252_p3, RrC2535_p3,
RrC25365_p1, RrC2537_p4, RrC253_p1, RrC25408_p1, RrC2542_p3, RrC2544_p1, RrC2545_p3, RrC25463_p1, RrC2546_p4, RrC25478_p1, RrC2548_p2, RrC25511_p2, RrC25516_p1, RrC2552_p3, RrC25533_p1, RrC25550_p1, RrC2556_p1, RrC25592_p1, RrC25594_p1, RrC25596_p1, RrC2560_p1, RrC2561_p1, RrC25625_p1, RrC2562_p2, RrC2564_p1,
RrC2568_p1, RrC2569_p3, RrC25730_p1, RrC2574_p1, RrC2575_p4, RrC25768_p1, RrC2576_p1, RrC25770_p1, RrC2579_p6, RrC257_p1, RrC257_p10, RrC2580_p2, RrC25810_p1, RrC25815_p1, RrC2581_p1, RrC2582_p2, RrC2589_p2, RrC2589_p4, RrC258_p3, RrC25908_p1, RrC2591_p1, RrC2591_p2, RrC2592_p1, RrC25931_p1, RrC2593_p3,
RrC2595_p2, RrC25963_p1, RrC2598_p2, RrC2598_p3, RrC259_p4, RrC25_p2, RrC2600_p2, RrC2600_p6, RrC2603_p3, RrC2604_p3, RrC26050_p1, RrC2608_p2, RrC26108_p1, RrC2613_p1, RrC2615_p1, RrC2615_p3, RrC2619_p1, RrC261_p4, RrC261_p7, RrC26209_p1, RrC2620_p3, RrC26217_p1, RrC2622_p2, RrC2625_p6, RrC262_p3,
RrC2630_p3, RrC26324_p1, RrC2632_p2, RrC2632_p3, RrC26357_p1, RrC26360_p1, RrC2640_p2, RrC2644_p2, RrC2646_p1, RrC2651_p1, RrC26567_p1, RrC26613_p1, RrC2661_p1, RrC2663_p1, RrC2663_p5, RrC26641_p1, RrC26695_p1, RrC2671_p3, RrC2671_p4, RrC2673_p2, RrC2674_p2, RrC26765_p1, RrC2679_p2, RrC26845_p1, RrC26860_p1,
RrC2688_p1, RrC2691_p1, RrC2694_p1, RrC2694_p2, RrC2694_p4, RrC2697_p3, RrC2697_p4, RrC2697_p5, RrC269_p1, RrC27014_p1, RrC27015_p1, RrC27015_p2, RrC2705_p2, RrC2707_p1, RrC270_p3, RrC2712_p6, RrC2713_p1, RrC2713_p5, RrC2713_p6, RrC2716_p1, RrC27194_p1, RrC271_p2, RrC2721_p4, RrC2726_p1, RrC2726_p3,
RrC2727_p2, RrC2729_p2, RrC2729_p3, RrC272_p1, RrC272_p10, RrC272_p7, RrC27312_p1, RrC27313_p1, RrC27323_p1, RrC27369_p1, RrC2736_p2, RrC27387_p1, RrC273_p4, RrC27448_p1, RrC2744_p2, RrC2746_p2, RrC27472_p1, RrC27524_p1, RrC27577_p1, RrC275_p1, RrC27608_p1, RrC27623_p1, RrC2763_p4, RrC27658_p1, RrC2766_p2,
RrC27675_p1, RrC27687_p1, RrC2770_p2, RrC27714_p1, RrC2773_p2, RrC2773_p3, RrC27748_p1, RrC2776_p1, RrC2779_p2, RrC27801_p1, RrC2782_p2, RrC27839_p1, RrC2783_p2, RrC27842_p1, RrC27845_p1, RrC27845_p2, RrC2785_p1, RrC2786_p3, RrC2788_p2, RrC27963_p1, RrC2796_p1, RrC2796_p2, RrC279_p5, RrC279_p6, RrC27_p2,
RrC27_p6, RrC2800_p2, RrC28046_p1, RrC28068_p1, RrC28167_p1, RrC28178_p1, RrC2818_p2, RrC281_p2, RrC281_p8, RrC281_p9, RrC28205_p1, RrC2822_p3, RrC2823_p4, RrC2828_p2, RrC2832_p1, RrC2832_p2, RrC2832_p3, RrC28373_p1, RrC28388_p1, RrC283_p10, RrC283_p7, RrC283_p8, RrC283_p9, RrC2842_p1, RrC2848_p3,
RrC2848_p4, RrC284_p3, RrC284_p7, RrC28543_p1, RrC2854_p4, RrC2856_p5, RrC28604_p1, RrC2862_p2, RrC2864_p2, RrC28650_p1, RrC28669_p1, RrC2866_p3, RrC28672_p1, RrC2869_p1, RrC286_p8, RrC286_p9, RrC2870_p1, RrC2871_p1, RrC28757_p2, RrC2875_p2, RrC28768_p1, RrC2877_p1, RrC2883_p2, RrC28848_p1, RrC288_p9,
RrC2893_p3, RrC2894_p4, RrC28968_p1, RrC28968_p2, RrC28988_p1, RrC28999_p1, RrC2899_p2, RrC2899_p4, RrC289_p6, RrC289_p7, RrC28_p11, RrC28_p4, RrC29018_p1, RrC2901_p4, RrC29025_p1, RrC2903_p1, RrC2903_p4, RrC2904_p1, RrC2906_p4, RrC29074_p1, RrC2907_p1, RrC2908_p3, RrC29096_p1, RrC2909_p4, RrC290_p7,
RrC2911_p3, RrC2912_p5, RrC2913_p1, RrC2914_p1, RrC2914_p3, RrC29151_p1, RrC29168_p1, RrC2920_p1, RrC2921_p1, RrC2922_p1, RrC2924_p3, RrC29285_p1, RrC2928_p3, RrC292_p10, RrC292_p5, RrC2931_p2, RrC2935_p3, RrC2935_p4, RrC2935_p5, RrC2937_p4, RrC29391_p1, RrC2939_p2, RrC293_p2, RrC2944_p2, RrC2944_p3,
RrC2944_p4, RrC2945_p3, RrC2946_p1, RrC29499_p1, RrC294_p1, RrC29508_p1, RrC29517_p1, RrC2952_p1, RrC29548_p1, RrC2954_p1, RrC2954_p3, RrC2956_p2, RrC2959_p3, RrC295_p5, RrC295_p7, RrC295_p8, RrC29602_p1, RrC2962_p1, RrC2963_p3, RrC2964_p2, RrC2964_p3, RrC29659_p1, RrC2965_p2, RrC296_p2, RrC296_p4
